Pathway: RNA polymerase - Macrotis lagotis (bilby)
KEGG pathway mlao03020
Organism: Macrotis lagotis (bilby) (Eukaryotes > Animals > Mammals > other Metatheria)
The steps and any description are KEGG's general ones. This genome's genes are matched to them by orthology.
Only part of this genome's gene assignments is listed here.
Class: Genetic Information Processing > Transcription

Genes
  POLR1A (141495433): DNA-directed RNA polymerase I subunit RPA1 [K02999; EC 2.7.7.6]
  POLR1H (141523548): DNA-directed RNA polymerase I subunit RPA12 [K03000]
  POLR1B (141504345): DNA-directed RNA polymerase I subunit RPA2 [K03002; EC 2.7.7.6]
  POLR1E (141502973): DNA-directed RNA polymerase I subunit RPA49 [K03005]
  POLR2A (141514563): DNA-directed RNA polymerase II subunit RPB1 [K03006; EC 2.7.7.6]
  POLR2L (141518598): DNA-directed RNA polymerases I, II, and III subunit RPABC5 [K03007]
  POLR2J (141488965): DNA-directed RNA polymerase II subunit RPB11 [K03008]
  POLR2B (141517897): DNA-directed RNA polymerase II subunit RPB2 [K03010; EC 2.7.7.6]
  POLR2C (141505419): DNA-directed RNA polymerase II subunit RPB3 [K03011]
  141520074: DNA-directed RNA polymerase II subunit RPB3 [K03011]
  141511726: DNA-directed RNA polymerase II subunit RPB4 [K03012]
  POLR2E (141500933): DNA-directed RNA polymerases I, II, and III subunit RPABC1 [K03013]
  POLR2F (141515389): DNA-directed RNA polymerases I, II, and III subunit RPABC2 [K03014]
  POLR2G (141516642): DNA-directed RNA polymerase II subunit RPB7 [K03015]
  POLR2H (141489020): DNA-directed RNA polymerases I, II, and III subunit RPABC3 [K03016]
  POLR3A (141520947): DNA-directed RNA polymerase III subunit RPC1 [K03018; EC 2.7.7.6]
  POLR3K (141495539): DNA-directed RNA polymerase III subunit RPC11 [K03019]
  POLR1D (141514338): DNA-directed RNA polymerases I and III subunit RPAC2 [K03020]
  POLR3B (141515312): DNA-directed RNA polymerase III subunit RPC2 [K03021; EC 2.7.7.6]
  POLR3H (141515456): DNA-directed RNA polymerase III subunit RPC8 [K03022]
  POLR3C (141488510): DNA-directed RNA polymerase III subunit RPC3 [K03023]
  POLR3GL (141488522): DNA-directed RNA polymerase III subunit RPC7 [K03024]
  POLR3G (141502109): DNA-directed RNA polymerase III subunit RPC7 [K03024]
  POLR3F (141504405): DNA-directed RNA polymerase III subunit RPC6 [K03025]
  POLR3D (141504245): DNA-directed RNA polymerase III subunit RPC4 [K03026]
  POLR1C (141523663): DNA-directed RNA polymerases I and III subunit RPAC1 [K03027]
  POLR3E (141501838): DNA-directed RNA polymerase III subunit RPC5 [K14721]
  POLR2M (141521734): DNA-directed RNA polymerase II subunit GRINL1A [K21987]
